superpathway of gibberellin GA12 biosynthesis

Organism: Boechera stricta
Source: BstrictaCyc enzyme list, placed on PMN pathways by enzyme name (computationally predicted pathway/genome database)

Reactions in order:
[ent-kaurene biosynthesis I]
1. geranylgeranyl diphosphate => (-)-ent-copalyl diphosphate (EC 5.5.1.13; 5.5.1.13-RXN)
   enzyme: ent-copalyl diphosphate synthase, encoded by Bostr.2983s0171
2. (-)-ent-copalyl diphosphate => diphosphate + ent-kaurene (EC 4.2.3.19; 4.2.3.19-RXN)
   enzyme: ent-kaurene synthase, encoded by Bostr.20129s0381
[GA12 biosynthesis]
3. H+ + ent-kaurene + dioxygen + NADPH => H2O + NADP+ + ent-kaurenol (EC 1.14.13.78; 1.14.13.78-RXN)
   enzyme: ent-kaur-16-ene oxidase, encoded by Bostr.29827s0231
4. ent-kaurenol + NADPH + H+ + dioxygen => ent-kaurenal + NADP+ + 2 H2O (EC 1.14.13.78; RXN-5242)
   enzyme: ent-kaurenol 19-dehydrogenase, encoded by Bostr.29827s0231
5. ent-kaurenal + NADPH + dioxygen => ent-kaur-16-en-19-oate + NADP+ + H2O (EC 1.14.13.78; RXN-7580)
   enzyme: ent-kaurenal 19-hydroxylase, encoded by Bostr.29827s0231
6. H+ + ent-kaur-16-en-19-oate + dioxygen + NADPH => ent-7α-hydroxykaur-16-en-19-oate + H2O + NADP+ (EC 1.14.13.79; 1.14.13.79-RXN)
   enzyme: ent-kaurenoate monooxygenase, encoded by Bostr.23794s0869, Bostr.25219s0454, Bostr.4575s0001
7. ent-7α-hydroxykaur-16-en-19-oate + NADPH + H+ + dioxygen => gibberellin A12-aldehyde + NADP+ + 2 H2O (EC 1.14.13.79; RXN1F-160)
   no enzyme is linked to this step in the database
8. gibberellin A12-aldehyde + NADPH + dioxygen => gibberellin A12 + NADP+ + H2O (EC 1.14.13.79; RXN1F-161)
   enzyme: GA12-aldehyde monooxygenase, encoded by Bostr.23794s0869, Bostr.25219s0454, Bostr.4575s0001

Genes (6): Bostr.2983s0171, Bostr.20129s0381, Bostr.29827s0231, Bostr.23794s0869, Bostr.25219s0454, Bostr.4575s0001

Identifier: PWY-5053
Pathway class: Gibberellin and Gibberellin Precursor Biosynthesis
Sub-pathways: GA12 biosynthesis; ent-kaurene biosynthesis I
Linked pathways: geranylgeranyl diphosphate -> geranylgeranyl diphosphate biosynthesis
Evidence in the reference record: computational

Summary (from the reference record of this pathway):
Note: The existence of this superpathway in poplar has been computationally predicted. A preliminary review by a curator indicates that the pathway might be relevant in poplar. Most importantly, GA12, which is derived from ent-kaurene, and many of its downstream products have been detected in Populus species [PMID 10888850, 11941469, 11867101, 19228336] and the steps of GA12 biosynthesis appear to be conserved among higher plants [PMID 16236158]. In addition, there is evidence for the transcription of a putative ent-copalyl diphosphate synthase in Populus tremula [PMID 16236158]. Nevertheless, the existence of this pathway in poplar has not been experimentally verified. For more information on the pathway please refer to the corresponding PlantCyc pathway linked to this page and please refer to the component subpathways linked to this pathway.
